MapMan bin: Cellular respiration > glycolysis > methylglyoxal degradation > glutathione-independent glyoxalase (GLY-III)
Species: Gossypium hirsutum
Database: MapMan bin assignment (PLAZA 5.0)
Identifier: 2.1.2.3
Parent bin: Cellular respiration > glycolysis > methylglyoxal degradation

Genes assigned to this bin (2):
- Gohir.A07G074500
- Gohir.D07G079200
